L-lysine degradation via saccharopine pathway in Psychrobacter phenylpyruvicus

Class: Amino-acid degradation. Proteins placed by automatic annotation (unreviewed entries).

Sub-pathway: glutaryl-CoA from L-lysine
Step 6 of 6: dihydrolipoyllysine-residue succinyltransferase (EC 2.3.1.61). Genes: sucB (NCTC10526_02147, A0A379LME3)
  N(6)-[(R)-dihydrolipoyl]-L-lysyl-[protein] + succinyl-CoA = N(6)-[(R)-S(8)-succinyldihydrolipoyl]-L-lysyl-[protein] + CoA [RHEA:15213]
